Organism: Urocynchramus pylzowi. Proteins placed by automatic annotation (unreviewed entries).

Other members. Genes: Urm1 (UROPYL_R13671, A0A7K5SLJ0), Elp4 (UROPYL_R01348, A0A7K5SPH4), Elp6 (UROPYL_R11668, A0A7K5T1D0), Elp2 (UROPYL_R07334, A0A7K5T4V8)

Pathway: 5-methoxycarbonylmethyl-2-thiouridine-tRNA biosynthesis (trna modification) in Urocynchramus pylzowi.
